CTP biosynthesis via de novo pathway in Neomesorhizobium albiziae

Class: Pyrimidine metabolism. Proteins placed by automatic annotation (unreviewed entries).

Sub-pathway: UDP from UMP (UMPK route)
Step 1 of 1: UMP kinase (EC 2.7.4.22). Genes: pyrH (SAMN04488498_11923, A0A1I4DU15)
  UMP + ATP = UDP + ADP [RHEA:24400]

Sub-pathway: CTP from UDP
Step 2 of 2: CTP synthase (glutamine hydrolyzing) (EC 6.3.4.2). Genes: pyrG (SAMN04488498_11152, A0A1I4BS83)
  UTP + L-glutamine + ATP + H2O = CTP + L-glutamate + ADP + phosphate + 2 H(+) [RHEA:26426]
  L-glutamine + H2O = L-glutamate + NH4(+) [RHEA:15889]
  UTP + NH4(+) + ATP = CTP + ADP + phosphate + 2 H(+) [RHEA:16597]
